Organism: Vreelandella nanhaiensis. Proteins placed by automatic annotation (unreviewed entries).

Sub-pathway: alpha-ribazole from 5,6-dimethylbenzimidazole
Step 1 of 2: nicotinate-nucleotide--dimethylbenzimidazole phosphoribosyltransferase (EC 2.4.2.21). Genes: cobT (ELY38_13390, A0A433KLP4)
  5,6-dimethylbenzimidazole + nicotinate beta-D-ribonucleotide = alpha-ribazole 5'-phosphate + nicotinate + H(+) [RHEA:11196]

Pathway: alpha-ribazole biosynthesis (nucleoside biosynthesis) in Vreelandella nanhaiensis.
